Pathway: Alanine, aspartate and glutamate metabolism - Luteolibacter luteus
KEGG pathway luo00250
Organism: Luteolibacter luteus (Prokaryotes > Bacteria > Verrucomicrobiota > Luteolibacter)
Derived from the reference map by orthology, which does not show that the pathway is active here.
Class: Metabolism > Amino acid metabolism

Reactions
  Succinate semialdehyde => Succinate. Succinate semialdehyde + NAD+ + H2O <=> Succinate + NADH + H+ (R00713, EC 1.2.1.16). Catalysed by succinate-semialdehyde dehydrogenase / glutarate-semialdehyde dehydrogenase: HHL09_11605.
  Succinate semialdehyde => Succinate. Succinate semialdehyde + NADP+ + H2O <=> Succinate + NADPH + H+ (R00714, EC 1.2.1.16, 1.2.1.79). Catalysed by succinate-semialdehyde dehydrogenase / glutarate-semialdehyde dehydrogenase: HHL09_11605.
  L-Glutamate <=> Ammonia + 2-Oxoglutarate. L-Glutamate + NAD+ + H2O <=> 2-Oxoglutarate + Ammonia + NADH + H+ (R00243, EC 1.4.1.3). Catalysed by glutamate dehydrogenase (NAD(P)+): HHL09_11990.
  L-Glutamate <=> Ammonia + 2-Oxoglutarate. L-Glutamate + NADP+ + H2O <=> 2-Oxoglutarate + Ammonia + NADPH + H+ (R00248, EC 1.4.1.13, 1.4.1.3). Catalysed by glutamate dehydrogenase (NAD(P)+): HHL09_11990; glutamate synthase (NADPH) large chain: gltB (HHL09_25475).
  L-Glutamine + 2-Oxoglutarate => L-Glutamate. 2 L-Glutamate + NADP+ <=> L-Glutamine + 2-Oxoglutarate + NADPH + H+ (R00114, EC 1.4.1.13). Catalysed by glutamate synthase (NADPH) large chain: gltB.
  L-Glutamate => L-Glutamine. ATP + L-Glutamate + Ammonia <=> ADP + Orthophosphate + L-Glutamine (R00253, EC 6.3.1.2). Catalysed by glutamine synthetase: HHL09_08840.
  L-Glutamine => Ammonia + L-Glutamate. L-Glutamine + H2O <=> L-Glutamate + Ammonia (R00256, EC 3.5.1.2, 6.3.5.5). Catalysed by glutaminase: glsA (HHL09_16140); carbamoyl-phosphate synthase large subunit: carB (HHL09_11740); carbamoyl-phosphate synthase small subunit: carA (HHL09_06490).
  L-Glutamine => Carbamoyl phosphate. 2 ATP + L-Glutamine + HCO3- + H2O <=> 2 ADP + Orthophosphate + L-Glutamate + Carbamoyl phosphate (R00575, EC 6.3.5.5). Catalysed by carbamoyl-phosphate synthase large subunit: carB; carbamoyl-phosphate synthase small subunit: carA.
  L-Glutamine => D-Glucosamine 6-phosphate. L-Glutamine + D-Fructose 6-phosphate <=> L-Glutamate + D-Glucosamine 6-phosphate (R00768, EC 2.6.1.16). Catalysed by glutamine---fructose-6-phosphate transaminase (isomerizing): glmS (HHL09_06005).
  L-Glutamine => 5-Phosphoribosylamine. 5-Phosphoribosylamine + Diphosphate + L-Glutamate <=> L-Glutamine + 5-Phospho-alpha-D-ribose 1-diphosphate + H2O (R01072, EC 2.4.2.14). Catalysed by amidophosphoribosyltransferase: HHL09_07035.
  (S)-1-Pyrroline-5-carboxylate <=> L-Glutamate. (S)-1-Pyrroline-5-carboxylate + NAD+ + 2 H2O <=> L-Glutamate + NADH + H+ (R00707, EC 1.2.1.88). Catalysed by RHH-type transcriptional regulator, proline utilization regulon repressor / proline dehydrogenase / delta 1-pyrroline-5-carboxylate dehydrogenase: HHL09_03315.
  (S)-1-Pyrroline-5-carboxylate <=> L-Glutamate. (S)-1-Pyrroline-5-carboxylate + NADP+ + 2 H2O <=> L-Glutamate + NADPH + H+ (R00708, EC 1.2.1.88). Catalysed by RHH-type transcriptional regulator, proline utilization regulon repressor / proline dehydrogenase / delta 1-pyrroline-5-carboxylate dehydrogenase: HHL09_03315.
  Pyruvate => L-Alanine. L-Alanine + NAD+ + H2O <=> Pyruvate + Ammonia + NADH + H+ (R00396, EC 1.4.1.1). Catalysed by alanine dehydrogenase: ald (HHL09_22935).
  L-Alanine => Pyruvate. L-Alanine + Glyoxylate <=> Pyruvate + Glycine (R00369, EC 2.6.1.44). Catalysed by alanine-glyoxylate transaminase / serine-glyoxylate transaminase / serine-pyruvate transaminase: HHL09_21900.
  L-Aspartate <=> Oxaloacetate. L-Aspartate + 2-Oxoglutarate <=> Oxaloacetate + L-Glutamate (R00355, EC 2.6.1.1). Catalysed by aspartate aminotransferase: HHL09_09495.
  L-Aspartate => Oxaloacetate. L-Aspartate + H2O + Oxygen <=> Oxaloacetate + Ammonia + Hydrogen peroxide (R00357, EC 1.4.3.16). Catalysed by L-aspartate oxidase: nadB (HHL09_22330).
  L-Asparagine => L-Aspartate. L-Asparagine + H2O <=> L-Aspartate + Ammonia (R00485, EC 3.5.1.1). Catalysed by L-asparaginase: HHL09_11680.
  L-Aspartate => Fumarate. L-Aspartate <=> Fumarate + Ammonia (R00490, EC 4.3.1.1). Catalysed by aspartate ammonia-lyase: HHL09_07855.
  L-Aspartate => N6-(1,2-Dicarboxyethyl)-AMP. GTP + IMP + L-Aspartate <=> GDP + Orthophosphate + N6-(1,2-Dicarboxyethyl)-AMP (R01135, EC 6.3.4.4). Catalysed by adenylosuccinate synthase: HHL09_06495.
  N6-(1,2-Dicarboxyethyl)-AMP => Fumarate. N6-(1,2-Dicarboxyethyl)-AMP <=> Fumarate + AMP (R01083, EC 4.3.2.2). Catalysed by adenylosuccinate lyase: HHL09_06990.
  L-Aspartate => N-Carbamoyl-L-aspartate. Carbamoyl phosphate + L-Aspartate <=> Orthophosphate + N-Carbamoyl-L-aspartate (R01397, EC 2.1.3.2). Catalysed by aspartate carbamoyltransferase catalytic subunit: HHL09_18855.
  L-Aspartate => N-(L-Arginino)succinate. ATP + L-Citrulline + L-Aspartate <=> AMP + Diphosphate + N-(L-Arginino)succinate (R01954, EC 6.3.4.5). Catalysed by argininosuccinate synthase: HHL09_05660.
  N-(L-Arginino)succinate => Fumarate. N-(L-Arginino)succinate <=> Fumarate + L-Arginine (R01086, EC 4.3.2.1). Catalysed by argininosuccinate lyase: argH (HHL09_20460).
